Lipoprotein biosynthesis (N-acyl transfer) in Aliidiomarina soli

Class: Protein modification. Proteins placed by automatic annotation (unreviewed entries).

Member: apolipoprotein N-acyltransferase (EC 2.3.1.269). Genes: lnt (CWE14_00665, A0A432WL89)
  N-terminal S-1,2-diacyl-sn-glyceryl-L-cysteinyl-[lipoprotein] + a glycerophospholipid = N-acyl-S-1,2-diacyl-sn-glyceryl-L-cysteinyl-[lipoprotein] + a 2-acyl-sn-glycero-3-phospholipid + H(+) [RHEA:48228]
